# RNA biosynthesis > transcriptional regulation > transcription factor (BBR/BPC)

Organism: Beta vulgaris
Source: MapMan bin assignment (PLAZA 5.0)

Genes assigned to this bin (4):
EL10Ac1g00451, EL10Ac5g11980, EL10Ac6g14031, EL10Ac9g21622

Identifier: 15.5.32
Parent bin: RNA biosynthesis > transcriptional regulation
